A KEGG organism pathway
Organism: Yamadazyma tenuis (Eukaryotes > Fungi > Ascomycetes > Pichiomycetes)
Derived from the reference map by orthology, which does not show that the pathway is active here.

[Genes]
  PSN45_004947 (18246940): large subunit ribosomal protein L1 [K02863]
  PSN45_004359 (18247528): large subunit ribosomal protein L10 [K02864]
  RPL10A (18246912): large subunit ribosomal protein L10Ae [K02865]
  MRPL19 (18250716): large subunit ribosomal protein L11 [K02867]
  RPL11 (18246958): large subunit ribosomal protein L11e [K02868]
  RPL12 (18247246): large subunit ribosomal protein L12e [K02870]
  RPL16A (18247404): large subunit ribosomal protein L13Ae [K02872]
  RPL13 (18247996): large subunit ribosomal protein L13e [K02873]
  RPL14 (18249607): large subunit ribosomal protein L14e [K02875]
  MRPL10 (18249395): large subunit ribosomal protein L15 [K02876]
  RPL15A (18247333): large subunit ribosomal protein L15e [K02877]
  RPL20B (18248061): large subunit ribosomal protein L18Ae [K02882]
  RPL18 (18247782): large subunit ribosomal protein L18e [K02883]
  RPL19A (18250745): large subunit ribosomal protein L19e [K02885]
  RML2 (90981657): large subunit ribosomal protein L2 [K02886]
  PSN45_004837 (18245686): large subunit ribosomal protein L21 [K02888]
  RPL21A_1 (18246489): large subunit ribosomal protein L21e [K02889]
  RPL21A (18249404): large subunit ribosomal protein L21e [K02889]
  RPL22A (18249852): large subunit ribosomal protein L22e [K02891]
  RPL25 (18247413): large subunit ribosomal protein L23Ae [K02893]
  RPL23A (18248874): large subunit ribosomal protein L23e [K02894]
  MRPL40 (18247338): large subunit ribosomal protein L24 [K02895]
  RPL24A (18246847): large subunit ribosomal protein L24e [K02896]
  RLP24 (18248354): large subunit ribosomal protein L24e [K02896]
  RPL26A (18249325): large subunit ribosomal protein L26e [K02898]
  MRP7 (18249355): large subunit ribosomal protein L27 [K02899]
  PSN45_000609 (18247836): large subunit ribosomal protein L28 [K02902]
  PSN45_001469 (18248454): large subunit ribosomal protein L3 [K02906]
  MRPL33 (18248249): large subunit ribosomal protein L30 [K02907]
  RPL30 (18246846): large subunit ribosomal protein L30e [K02908]
  RPL31B (18246463): large subunit ribosomal protein L31e [K02910]
  PSN45_001733 (18248360): large subunit ribosomal protein L32 [K02911]
  RPL32 (18250479): large subunit ribosomal protein L32e [K02912]
  RPL34B (18247229): large subunit ribosomal protein L34e [K02915]
  RPL33B (18249209): large subunit ribosomal protein L35Ae [K02917]
  RPL35 (18250496): large subunit ribosomal protein L35e [K02918]
  PSN45_000610 (18249090): large subunit ribosomal protein L36e [K02920]
  RPL43A (18245371): large subunit ribosomal protein L37Ae [K02921]
  RPL37B (18246838): large subunit ribosomal protein L37e [K02922]
  RPL38 (18246229): large subunit ribosomal protein L38e [K02923]
  PSN45_002698 (18248602): large subunit ribosomal protein L39e [K02924]
  RPL3 (18248466): large subunit ribosomal protein L3e [K02925]
  RPL42 (18247961): large subunit ribosomal protein L44e [K02929]
  RPL4B (18245990): large subunit ribosomal protein L4e [K02930]
  mrpl7 (18246382): large subunit ribosomal protein L5 [K02931]
  RPL6 (18246616): large subunit ribosomal protein L6e [K02934]
  MNP1 (18247068): large subunit ribosomal protein L7/L12 [K02935]
  rpl8_1 (18250834): large subunit ribosomal protein L7Ae [K02936]
  PSN45_002810 (18246452): large subunit ribosomal protein L7e [K02937]
  PSN45_000500 (18247795): large subunit ribosomal protein L7e [K02937]
  RPL2 (18247905): large subunit ribosomal protein L8e [K02938]
  RPL2_2 (18249800): large subunit ribosomal protein L8e [K02938]
  RPP0 (18247150): large subunit ribosomal protein LP0 [K02941]
  RPP1A (18247995): large subunit ribosomal protein LP1 [K02942]
  RPP2B (18247822): large subunit ribosomal protein LP2 [K02943]
  RPP2A (18250691): large subunit ribosomal protein LP2 [K02943]
  RPS10 (18248356): small subunit ribosomal protein S10e [K02947]
  PSN45_004635 (18247414): small subunit ribosomal protein S11 [K02948]
  RPS11B (18249075): small subunit ribosomal protein S11e [K02949]
  MRPS12 (18245858): small subunit ribosomal protein S12 [K02950]
  RPS12 (18247042): small subunit ribosomal protein S12e [K02951]
  PSN45_003043 (18246353): small subunit ribosomal protein S13 [K02952]
  RPS13 (18250800): small subunit ribosomal protein S13e [K02953]
  RPS14B (18248603): small subunit ribosomal protein S14e [K02955]
  PSN45_000855 (18249537): small subunit ribosomal protein S15 [K02956]
  RPS22A (18246514): small subunit ribosomal protein S15Ae [K02957]
  RPS22_2 (18246742): small subunit ribosomal protein S15Ae [K02957]
  RPS15 (18247823): small subunit ribosomal protein S15e [K02958]
  MRPS16 (18247151): small subunit ribosomal protein S16 [K02959]
  RPS16A (18247997): small subunit ribosomal protein S16e [K02960]
  RPS17B (18247274): small subunit ribosomal protein S17e [K02962]
  PSN45_000683 (18247866): small subunit ribosomal protein S18 [K02963]
  RPS18 (18246798): small subunit ribosomal protein S18e [K02964]
  RSM19 (18247304): small subunit ribosomal protein S19 [K02965]
  RPS19A (18249062): small subunit ribosomal protein S19e [K02966]
  PSN45_002507 (18246807): small subunit ribosomal protein S2 [K02967]
  RPS20 (18246349): small subunit ribosomal protein S20e [K02969]
  RPS21B (18247324): small subunit ribosomal protein S21e [K02971]
  RPS23A (18247167): small subunit ribosomal protein S23e [K02973]
  RPS24 (18246372): small subunit ribosomal protein S24e [K02974]
  RPS26A (18249301): small subunit ribosomal protein S26e [K02976]
  RPS27A (18246732): small subunit ribosomal protein S27e [K02978]
  RPS27 (18248849): small subunit ribosomal protein S27e [K02978]
  RPS21 (18247385): small subunit ribosomal protein S2e [K02981]
  RPS30 (90981776): small subunit ribosomal protein S30e [K02983]
  RPS1 (18246615): small subunit ribosomal protein S3Ae [K02984]
  RPS3 (18247539): small subunit ribosomal protein S3e [K02985]
  RPS4A (18247033): small subunit ribosomal protein S4e [K02987]
  MRPS5 (18247449): small subunit ribosomal protein S5 [K02988]
  RPS5 (90982295): small subunit ribosomal protein S5e [K02989]
  MRP17 (18250782): small subunit ribosomal protein S6 [K02990]
  PSN45_000073 (18247619): small subunit ribosomal protein S7 [K02992]
  RPS7A (18247389): small subunit ribosomal protein S7e [K02993]
  PSN45_004597 (18250758): small subunit ribosomal protein S8 [K02994]
  RPS8A (18246974): small subunit ribosomal protein S8e [K02995]
  MRPS9 (18245638): small subunit ribosomal protein S9 [K02996]
  RPS9B (18246861): small subunit ribosomal protein S9e [K02997]
  YST1 (18248072): small subunit ribosomal protein SAe [K02998]
  ASC1 (18249285): guanine nucleotide-binding protein subunit beta-2-like 1 protein [K14753]
  PSN45_001078 (18245999): aminoacyl-tRNA hydrolase [K15033; EC 3.1.1.29]
  RSM25 (18247127): small subunit ribosomal protein S23 [K17402]
  PSN45_000755 (18247896): small subunit ribosomal protein S29 [K17408]
  RSM24 (18246526): small subunit ribosomal protein S35 [K17413]
  PSN45_002607 (18246769): small subunit ribosomal protein MRP21 [K17415]
  MRPL27 (18245458): large subunit ribosomal protein L41 [K17422]
  MRPL51 (18247883): large subunit ribosomal protein L43 [K17424]
  PSN45_000090 (18247626): large subunit ribosomal protein L46 [K17427]
  MRPL4 (18247424): large subunit ribosomal protein L47 [K17428]
  IMG2 (18246079): large subunit ribosomal protein L49 [K17430]
  MRPL37 (18245450): large subunit ribosomal protein L54 [K17435]
  MRPL25 (18248089): large subunit ribosomal protein L25 [K17438]
  MRPL35 (18248160): large subunit ribosomal protein L35 [K17439]
  MRP49 (18246142): large subunit ribosomal protein MRP49 [K17440]

Name of this pathway: Ribosome - Yamadazyma tenuis
KEGG pathway cten03010
Class: Genetic Information Processing > Translation
